Peptidoglycan biosynthesis in Qipengyuania atrilutea

Class: Cell wall biogenesis. Proteins placed by automatic annotation (unreviewed entries).

Member: D-alanine--D-alanine ligase (EC 6.3.2.4). Genes: ddl (HUV48_12790, A0A850H1M6)
  2 D-alanine + ATP = D-alanyl-D-alanine + ADP + phosphate + H(+) [RHEA:11224]
Member: UDP-N-acetylmuramate dehydrogenase (EC 1.3.1.98). Genes: murB (HUV48_12795, A0A850H9A8)
  UDP-N-acetyl-alpha-D-muramate + NADP(+) = UDP-N-acetyl-3-O-(1-carboxyvinyl)-alpha-D-glucosamine + NADPH + H(+) [RHEA:12248]
Member: glutamate racemase (EC 5.1.1.3). Genes: murI (HUV48_03825, A0A850H0I3)
  L-glutamate = D-glutamate [RHEA:12813]
Member: UDP-N-acetylmuramoyl-L-alanine--D-glutamate ligase (EC 6.3.2.9). Genes: murD (HUV48_12815, A0A850HF17)
  UDP-N-acetyl-alpha-D-muramoyl-L-alanine + D-glutamate + ATP = UDP-N-acetyl-alpha-D-muramoyl-L-alanyl-D-glutamate + ADP + phosphate + H(+) [RHEA:16429]
Member: UDP-N-acetylglucosamine 1-carboxyvinyltransferase (EC 2.5.1.7). Genes: murA (HUV48_06160, A0A850H225)
  phosphoenolpyruvate + UDP-N-acetyl-alpha-D-glucosamine = UDP-N-acetyl-3-O-(1-carboxyvinyl)-alpha-D-glucosamine + phosphate [RHEA:18681]
Member: UDP-N-acetylmuramate--L-alanine ligase (EC 6.3.2.8). Genes: murC (HUV48_12800, A0A850H5E7)
  UDP-N-acetyl-alpha-D-muramate + L-alanine + ATP = UDP-N-acetyl-alpha-D-muramoyl-L-alanine + ADP + phosphate + H(+) [RHEA:23372]
Member: UDP-N-acetylmuramoyl-L-alanyl-D-glutamate--2,6-diaminopimelate ligase (EC 6.3.2.13). Genes: murE (HUV48_12830, A0A850H6X0)
  UDP-N-acetyl-alpha-D-muramoyl-L-alanyl-D-glutamate + meso-2,6-diaminopimelate + ATP = UDP-N-acetyl-alpha-D-muramoyl-L-alanyl-gamma-D-glutamyl-meso-2,6-diaminopimelate + ADP + phosphate + H(+) [RHEA:23676]
Member: peptidoglycan glycosyltransferase (EC 2.4.99.28). Genes: HUV48_11405 (A0A850H102), rodA (HUV48_01820, A0A850H1D6), HUV48_02610 (A0A850H1V7), mtgA (HUV48_10355, A0A850H4H3), HUV48_13820 (A0A850H5Y8)
  [GlcNAc-(1->4)-Mur2Ac(oyl-L-Ala-gamma-D-Glu-L-Lys-D-Ala-D-Ala)](n)-di-trans,octa-cis-undecaprenyl diphosphate + beta-D-GlcNAc-(1->4)-Mur2Ac(oyl-L-Ala-gamma-D-Glu-L-Lys-D-Ala-D-Ala)-di-trans,octa-cis-undecaprenyl diphosphate = [GlcNAc-(1->4)-Mur2Ac(oyl-L-Ala-gamma-D-Glu-L-Lys-D-Ala-D-Ala)](n+1)-di-trans,octa-cis-undecaprenyl diphosphate + di-trans,octa-cis-undecaprenyl diphosphate + H(+) [RHEA:23708]
Member: UDP-N-acetylmuramoyl-tripeptide--D-alanyl-D-alanine ligase (EC 6.3.2.10). Genes: murF (HUV48_12825, A0A850H1Q5)
  D-alanyl-D-alanine + UDP-N-acetyl-alpha-D-muramoyl-L-alanyl-gamma-D-glutamyl-meso-2,6-diaminopimelate + ATP = UDP-N-acetyl-alpha-D-muramoyl-L-alanyl-gamma-D-glutamyl-meso-2,6-diaminopimeloyl-D-alanyl-D-alanine + ADP + phosphate + H(+) [RHEA:28374]
Member: phospho-N-acetylmuramoyl-pentapeptide-transferase (EC 2.7.8.13). Genes: mraY (HUV48_12820, A0A850H5E4)
  UDP-N-acetyl-alpha-D-muramoyl-L-alanyl-gamma-D-glutamyl-meso-2,6-diaminopimeloyl-D-alanyl-D-alanine + di-trans,octa-cis-undecaprenyl phosphate = di-trans,octa-cis-undecaprenyl diphospho-N-acetyl-alpha-D-muramoyl-L-alanyl-D-glutamyl-meso-2,6-diaminopimeloyl-D-alanyl-D-alanine + UMP [RHEA:28386]
Member: undecaprenyldiphospho-muramoylpentapeptide beta-N-acetylglucosaminyltransferase (EC 2.4.1.227). Genes: murG (HUV48_12805, A0A850H5W7)
  di-trans,octa-cis-undecaprenyl diphospho-N-acetyl-alpha-D-muramoyl-L-alanyl-D-glutamyl-meso-2,6-diaminopimeloyl-D-alanyl-D-alanine + UDP-N-acetyl-alpha-D-glucosamine = di-trans,octa-cis-undecaprenyl diphospho-[N-acetyl-alpha-D-glucosaminyl-(1->4)]-N-acetyl-alpha-D-muramoyl-L-alanyl-D-glutamyl-meso-2,6-diaminopimeloyl-D-alanyl-D-alanine + UDP + H(+) [RHEA:31227]
Other members. Genes: HUV48_01220 (A0A850GYS2), HUV48_02160 (A0A850H000), HUV48_01430 (A0A850H168), murJ (HUV48_07565, A0A850H4Q8)
